Organism: Lolium perenne
Source: MapMan bin assignment (PLAZA 5.0)

Genes assigned to this bin (1):
- V3.Lp_chr4_0G29628

MapMan bin: Protein biosynthesis > organelle machinery > plastidial ribosome > large ribosomal subunit proteome > component psRPL15
Identifier: 17.7.2.1.13
Parent bin: Protein biosynthesis > organelle machinery > plastidial ribosome > large ribosomal subunit proteome
